Glycolysis in Salinicola socius SMB35
Subsystem of EMBL GEMs Salinicola socius SMB35, a genome-scale metabolic model of Salinicola socius SMB35. It holds 3 reactions and 2 genes.
The model file names no subsystems; reactions are grouped by the subsystem or pathway that their identifiers have in BiGG, VMH, KEGG or MetaCyc, so a group may be only a fragment of its pathway.

reaction | equation | compartment | EC | gene rule | PMID
Dehydrogluconokinase | ATP + 2 H+ + 2-Dehydro-D-gluconate -> ADP + 6-Phospho-2-dehydro-D-gluconate | cytosol | 2.7.1.13 | WP_075569793.1 | -
Phosphogluconate 2 dehydrogenase | NADPH + 6-Phospho-2-dehydro-D-gluconate <-> 6-Phospho-D-gluconate + 2 H+ + NADP+ | cytosol | 1.1.1.43 | WP_075569786.1 | -
GADktpp | FAD [cytosol] + D-Gluconate [periplasm] <-> FADH2 [cytosol] + 2-Dehydro-D-gluconate [periplasm] | several | 1.1.99.3 | - | -

Genes: WP_075569793.1, WP_075569786.1